A KEGG organism pathway
Organism: Sellimonas caecigallum (Prokaryotes > Bacteria > Clostridia > Sellimonas)
The steps and any description are KEGG's general ones. This genome's genes are matched to them by orthology.
Only part of this genome's gene assignments is listed here.

## Reactions
- di-trans,poly-cis-Undecaprenyl diphosphate => di-trans,poly-cis-Undecaprenyl phosphate. di-trans,poly-cis-Undecaprenyl diphosphate + H2O <=> di-trans,poly-cis-Undecaprenyl phosphate + Orthophosphate (R05627, EC 3.6.1.27). Catalysed by undecaprenyl-diphosphatase: ACI3DM_08280.
- D-Alanine + (DAG)1 (Glc)2 (GlcNAc)1 (Gro)2 (*)1 (P)2 => (Ala)1 (DAG)1 (Glc)2 (GlcNAc)1 (Gro)2 (*)1 (P)2. ATP + D-Alanine + G13185 <=> AMP + Diphosphate + G13186 (R12812, EC 6.1.1.13). Catalysed by D-alanine--poly(phosphoribitol) ligase subunit 1: dltA (ACI3DM_06925); D-alanine transfer protein: dltD (ACI3DM_06910); D-alanine--poly(phosphoribitol) ligase subunit 2: dltC (ACI3DM_06915).
- D-Alanine + (DAG)1 (Gal)2 (Glc)1 (Gro)2 (*)1 (P)2 => (Ala)1 (DAG)1 (Gal)2 (Glc)1 (Gro)2 (*)1 (P)2. ATP + D-Alanine + G13192 <=> AMP + Diphosphate + G13193 (R12904, EC 6.1.1.13). Catalysed by D-alanine--poly(phosphoribitol) ligase subunit 1: dltA; D-alanine transfer protein: dltD; D-alanine--poly(phosphoribitol) ligase subunit 2: dltC.
- D-Alanine + alpha-Glycosylated WTA => (Ala)1 (Glc)1 (GlcNAc)1 (Gro)2 (ManNAc)1 (*)1 (P)2 (PP-Und)1. ATP + D-Alanine + alpha-Glycosylated WTA <=> AMP + Diphosphate + G13180 (R12863, EC 6.1.1.13). Catalysed by D-alanine--poly(phosphoribitol) ligase subunit 1: dltA; D-alanine transfer protein: dltD; D-alanine--poly(phosphoribitol) ligase subunit 2: dltC.
- D-Alanine + beta-Glycosylated WTA => (Ala)1 (Glc)1 (GlcNAc)1 (Gro)1 (ManNAc)1 (Rib-ol)2 (*)1 (P)3 (PP-Und)1. ATP + D-Alanine + beta-Glycosylated WTA <=> AMP + Diphosphate + G13171 (R12867, EC 6.1.1.13). Catalysed by D-alanine--poly(phosphoribitol) ligase subunit 1: dltA; D-alanine transfer protein: dltD; D-alanine--poly(phosphoribitol) ligase subunit 2: dltC.
- D-Alanine + alpha-O-GlcNAcylated WTA => (Ala)1 (GlcNAc)2 (Gro)2 (ManNAc)1 (Rib-ol)1 (*)1 (P)3 (PP-Und)1. ATP + D-Alanine + alpha-O-GlcNAcylated WTA <=> AMP + Diphosphate + G13175 (R12871, EC 6.1.1.13). Catalysed by D-alanine--poly(phosphoribitol) ligase subunit 1: dltA; D-alanine transfer protein: dltD; D-alanine--poly(phosphoribitol) ligase subunit 2: dltC.
- D-Alanine + beta-O-GlcNAcylated WTA => (Ala)1 (GlcNAc)2 (Gro)2 (ManNAc)1 (Rib-ol)1 (*)1 (P)3 (PP-Und)1. ATP + D-Alanine + beta-O-GlcNAcylated WTA <=> AMP + Diphosphate + G13177 (R12873, EC 6.1.1.13). Catalysed by D-alanine--poly(phosphoribitol) ligase subunit 1: dltA; D-alanine transfer protein: dltD; D-alanine--poly(phosphoribitol) ligase subunit 2: dltC.
- D-Alanine + (GlcNAc)2 (Gro)2 (ManNAc)1 (Rib-ol)1 (*)1 (P)3 (PP-Und)1 => (Ala)1 (GlcNAc)2 (Gro)2 (ManNAc)1 (Rib-ol)1 (*)1 (P)3 (PP-Und)1. ATP + D-Alanine + G13178 <=> AMP + Diphosphate + G13179 (R12875, EC 6.1.1.13). Catalysed by D-alanine--poly(phosphoribitol) ligase subunit 1: dltA; D-alanine transfer protein: dltD; D-alanine--poly(phosphoribitol) ligase subunit 2: dltC.

The pathway described above: Teichoic acid biosynthesis - Sellimonas caecigallum
KEGG pathway scag00552
Class: Metabolism > Glycan biosynthesis and metabolism
